A KEGG organism pathway
Organism: Curtobacterium citreum (Prokaryotes > Bacteria > Actinomycetota > Curtobacterium)
Projected from a reference pathway through KEGG orthologs, so not all of it need apply to this organism.

## Reactions
  Acetyl-CoA => Malonyl-CoA. ATP + Acetyl-CoA + HCO3- <=> ADP + Orthophosphate + Malonyl-CoA (R00742, EC 6.4.1.2). Catalysed by acetyl-CoA/propionyl-CoA/long-chain acyl-CoA carboxylase, biotin carboxylase, biotin carboxyl carrier protein: QPK07_10865.
  Malonyl-CoA + Acyl-carrier protein => Malonyl-[acyl-carrier protein]. Malonyl-CoA + Acyl-carrier protein <=> CoA + Malonyl-[acyl-carrier protein] (R01626, EC 2.3.1.39). Catalysed by [acyl-carrier-protein] S-malonyltransferase: QPK07_07080.
  Very-long-chain 3-oxoacyl-[acyl-carrier protein] => Very-long-chain (3R)-3-hydroxyacyl-[acyl-carrier protein]. Very-long-chain (3R)-3-hydroxyacyl-[acyl-carrier protein] + NADP+ <=> Very-long-chain 3-oxoacyl-[acyl-carrier protein] + NADPH + H+ (R13263, EC 1.1.1.-). Catalysed by meromycolic acid 3-oxoacyl-[acyl-carrier protein] reductase: fabG (QPK07_08780).
  Ultra-long-chain mono-unsaturated 3-oxo-fatty acyl-[acyl-carrier protein] => Ultra-long-chain mono-unsaturated (3R)-3-hydroxyacyl-[acyl-carrier protein]. Ultra-long-chain mono-unsaturated (3R)-3-hydroxyacyl-[acyl-carrier protein] + NADP+ <=> Ultra-long-chain mono-unsaturated 3-oxo-fatty acyl-[acyl-carrier protein] + NADPH + H+ (R13267, EC 1.1.1.-). Catalysed by meromycolic acid 3-oxoacyl-[acyl-carrier protein] reductase: fabG.
  Ultra-long-chain di-unsaturated 3-oxo-fatty acyl-[acyl-carrier protein] => Ultra-long-chain di-unsaturated (3R)-3-hydroxyacyl-[acyl-carrier protein]. Ultra-long-chain di-unsaturated (3R)-3-hydroxyacyl-[acyl-carrier protein] + NADP+ <=> Ultra-long-chain di-unsaturated 3-oxo-fatty acyl-[acyl-carrier protein] + NADPH + H+ (R13271, EC 1.1.1.-). Catalysed by meromycolic acid 3-oxoacyl-[acyl-carrier protein] reductase: fabG.
  Very-long-chain acyl-CoA => Very-long-chain alpha-carboxyacyl-CoA. ATP + Very-long-chain acyl-CoA + HCO3- <=> ADP + Orthophosphate + Very-long-chain alpha-carboxyacyl-CoA (R13256, EC 6.4.1.-). Catalysed by acetyl-CoA/propionyl-CoA/long-chain acyl-CoA carboxylase, biotin carboxylase, biotin carboxyl carrier protein: QPK07_10865; propionyl-CoA/long-chain acyl-CoA carboxylase carboxyl transferase subunit: QPK07_10830.
  Apo-[acyl-carrier protein] => Acyl-carrier protein. CoA + Apo-[acyl-carrier protein] <=> Adenosine 3',5'-bisphosphate + Acyl-carrier protein (R01625, EC 2.7.8.7). Catalysed by holo-[acyl-carrier protein] synthase: QPK07_07125, QPK07_15400.

## Other genes on the map
  QPK07_07070: acyl carrier protein [K02078]

This pathway is Mycolic acid biosynthesis - Curtobacterium citreum.
KEGG pathway ccit00074
Class: Metabolism > Lipid metabolism

Mycolic acids are alpha-alkyl, beta-hydroxy long-chain fatty acids, which are essential components of the cell walls of mycobacteria and related bacteria such as Nocardia and Rhodococcus. The structures of mycolic acids are composed of a meromycolic chain and an alpha-branch. Functional groups and carbon chain lengths vary depending on the genus, species and strain levels of bacteria. Corynebacteria also synthesize mycolic acids, called corynomycolic acids, which are shorter and less modified than mycobacterial mycolic acids. In mycobacteria, the biosynthetic pathway starts with de novo synthesis and elongation of fatty acids by FAS I and FAS II, respectively. FAS II products undergo further elongation, desaturation and modification to produce meromycolic acids, while carboxylation of very-long-chain acyl-CoA further elongated by FAS I yields carboxyacyl-CoA (alpha-branch). Mycolic beta-ketoester formed by condensation of the activated meromycolic chain and the carboxylated acyl chain, upon reduction, leads to the mature mycolate, TMM (trehalose monomycolate). Mycolyltransferase (Ag85) then catalyzes the transfer of a mycolate from TMM to the cell wall arabinogalactan and to other TMMs to form mAGP and TDM (trehalose dimycolate), respectively.
